Pathway: Quorum sensing - Francisella halioticida
KEGG pathway fha02024
Organism: Francisella halioticida (Prokaryotes > Bacteria > other Gammaproteobacteria > Francisella)
The steps and any description are KEGG's general ones. This genome's genes are matched to them by orthology.
Class: Cellular Processes > Cellular community - prokaryotes

Interactions and regulation (reference wiring, genes placed by orthology)
  Key: -> activation, -| inhibition, => induced expression, =| repressed expression, --- binding, -+- dissociation, ..> indirect effect, -/- lost interaction, ... state change.
  CDV26_10605 [qseC] -> CDV26_09330 [qseB] (phosphorylation)

Genes
  CDV26_07135: RNA chaperone Hfq [K03666]
  CDV26_11720: anthranilate synthase component I [K01657; EC 4.1.3.27]
  CDV26_07625: anthranilate synthase component II [K01658; EC 4.1.3.27]
  CDV26_11715: anthranilate synthase component II [K01658; EC 4.1.3.27]
  CDV26_04840: 3-deoxy-7-phosphoheptulonate synthase [K01626; EC 2.5.1.54]
  CDV26_10605: two-component sensor histidine kinase [K07645; EC 2.7.13.3]
  CDV26_09330: DNA-binding response regulator [K07666]
  CDV26_00380: glutamate decarboxylase [K01580; EC 4.1.1.15]
  CDV26_04190: amino acid transporter [K20265]
  CDV26_05860: amino acid:proton antiporter [K20265]
  CDV26_03235: long-chain fatty acid--CoA ligase [K01897; EC 6.2.1.3]
  CDV26_09195: long-chain fatty acid--CoA ligase [K01897; EC 6.2.1.3]
  ribD (CDV26_01915): riboflavin biosynthesis protein RibD [K11752; EC 3.5.4.26, 1.1.1.193]
  CDV26_03215: transporter [K18139]
  CDV26_00750: membrane protein insertase YidC [K03217]
  CDV26_01290: preprotein translocase subunit SecE [K03073]
  CDV26_10705: preprotein translocase subunit SecG [K03075]
  CDV26_02375: preprotein translocase subunit SecY [K03076]
  yajC (CDV26_07255): preprotein translocase subunit YajC [K03210]
  CDV26_06045: preprotein translocase subunit SecA [K03070; EC 7.4.2.8]
  CDV26_10455: signal recognition particle-docking protein FtsY [K03110]
  secB (CDV26_00950): protein-export chaperone SecB [K03071]
  CDV26_02875: protein-export chaperone SecB [K03071]
  CDV26_04845: signal recognition particle protein [K03106; EC 3.6.5.4]
